# RNA biosynthesis > transcriptional regulation > MYB  transcription factor superfamily > transcription factor (MYB)

Organism: Zea mays
Source: MapMan bin assignment (PLAZA 5.0)

Genes assigned to this bin (173):
LOC100037740, LOC100037746, LOC100037755, LOC100037768, LOC100101510, LOC100101512, LOC100125635, LOC100191533, LOC100191731, LOC100192609, LOC100193196, LOC100193234, LOC100193481, LOC100193483, LOC100193529, LOC100193638, LOC100193925, LOC100194090, LOC100194394, LOC100216895, LOC100272313, LOC100272412, LOC100272446, LOC100272451, LOC100272454,
LOC100272660, LOC100272675, LOC100272853, LOC100272967, LOC100273260, LOC100273393, LOC100273858, LOC100273887, LOC100274036, LOC100274206, LOC100279555, LOC100279834, LOC100280710, LOC100281063, LOC100281240, LOC100281948, LOC100282078, LOC100282111, LOC100282313, LOC100282608, LOC100282932, LOC100283401, LOC100283510, LOC100283728, LOC100284600,
LOC100284969, LOC100285029, LOC100285081, LOC100285212, LOC100285289, LOC100285488, LOC100285651, LOC100285675, LOC100285825, LOC100304070, LOC100381651, LOC100381853, LOC100382127, LOC100382234, LOC100382333, LOC100382484, LOC100382779, LOC100382901, LOC100383604, LOC100383835, LOC100383951, LOC100384181, LOC100384270, LOC100384300, LOC100384404,
LOC100384616, LOC100384664, LOC100384757, LOC100501299, LOC100502222, LOC100502241, LOC100857076, LOC103626929, LOC103627833, LOC103629377, LOC103629636, LOC103630174, LOC103630256, LOC103630259, LOC103631701, LOC103632719, LOC103632720, LOC103632739, LOC103634535, LOC103635051, LOC103635916, LOC103636189, LOC103636205, LOC103637431, LOC103638172,
LOC103638691, LOC103640681, LOC103641342, LOC103642827, LOC103643223, LOC103643271, LOC103643278, LOC103643621, LOC103643927, LOC103644077, LOC103644185, LOC103644608, LOC103646005, LOC103646361, LOC103647152, LOC103647248, LOC103647446, LOC103650011, LOC103650675, LOC103651344, LOC103651451, LOC103651761, LOC103653470, LOC103653781, LOC103654188,
LOC103654460, LOC109939245, LOC109939901, LOC109941477, LOC109943268, LOC109943270, LOC109944008, LOC115100998, LOC118473580, LOC118473583, LOC118473584, LOC118473585, LOC118474046, LOC118474460, LOC541726, LOC541728, LOC541729, LOC541730, LOC541731, LOC541732, LOC541734, LOC541743, LOC541744, LOC541747, LOC541753,
LOC541754, LOC541755, LOC541757, LOC541758, LOC541761, LOC541969, LOC542488, LOC732760, LOC732799, MYB123, P, Zm00001eb035590, Zm00001eb074810, Zm00001eb075640, Zm00001eb121290, Zm00001eb128770, Zm00001eb216040, Zm00001eb220890, Zm00001eb266370, Zm00001eb340740, Zm00001eb386350, Zm00001eb386360, Zm00001eb440440

Identifier: 15.5.2.1
Parent bin: RNA biosynthesis > transcriptional regulation > MYB  transcription factor superfamily
